# Multi-process regulation > circadian clock system > evening element regulation > Evening Complex (EC) > component ELF3

Organism: Durio zibethinus
Source: MapMan bin assignment (PLAZA 5.0)

Genes assigned to this bin (4):
Duzib187G1876, Duzib192G1016, Duzib235G0132, Duzib235G1352

Identifier: 27.1.6.3.2
Parent bin: Multi-process regulation > circadian clock system > evening element regulation > Evening Complex (EC)
